UMP biosynthesis via de novo pathway in Blautia hydrogenotrophica DSM 10507

Class: Pyrimidine metabolism. Proteins placed by automatic annotation (unreviewed entries).

Sub-pathway: (S)-dihydroorotate from bicarbonate
Step 1 of 3: carbamoyl-phosphate synthase (glutamine-hydrolyzing) (EC 6.3.5.5); glutaminase (EC 3.5.1.2). Genes: carA (RUMHYD_02562, C0CNW1)
  hydrogencarbonate + L-glutamine + 2 ATP + H2O = carbamoyl phosphate + L-glutamate + 2 ADP + phosphate + 2 H(+) [RHEA:18633]
  L-glutamine + H2O = L-glutamate + NH4(+) [RHEA:15889]
Step 1 of 3: carbamoyl-phosphate synthase (glutamine-hydrolyzing) (EC 6.3.5.5); carbamoyl-phosphate synthase (ammonia) (EC 6.3.4.16). Genes: RUMHYD_00834 (C0CJ17), carB (RUMHYD_02563, C0CNW2)
  hydrogencarbonate + L-glutamine + 2 ATP + H2O = carbamoyl phosphate + L-glutamate + 2 ADP + phosphate + 2 H(+) [RHEA:18633]
  hydrogencarbonate + NH4(+) + 2 ATP = carbamoyl phosphate + 2 ADP + phosphate + 2 H(+) [RHEA:18029]
Step 2 of 3: aspartate carbamoyltransferase (EC 2.1.3.2). Genes: pyrB (RUMHYD_00894, C0CJ76)
  carbamoyl phosphate + L-aspartate = N-carbamoyl-L-aspartate + phosphate + H(+) [RHEA:20013]
Step 3 of 3: dihydroorotase (EC 3.5.2.3). Genes: pyrC (RUMHYD_02449, C0CNK6)
  (S)-dihydroorotate + H2O = N-carbamoyl-L-aspartate + H(+) [RHEA:24296]

Sub-pathway: orotate from (S)-dihydroorotate (NAD(+) route)
Step 1 of 1: dihydroorotate dehydrogenase (NAD(+)) (EC 1.3.1.14). Genes: pyrD (RUMHYD_02452, C0CNK9)
  (S)-dihydroorotate + NAD(+) = orotate + NADH + H(+) [RHEA:13513]
  (S)-dihydroorotate + A = orotate + AH2 [RHEA:18073]

Sub-pathway: UMP from orotate
Step 1 of 2: orotate phosphoribosyltransferase (EC 2.4.2.10). Genes: pyrE (RUMHYD_02454, C0CNL1)
  orotidine 5'-phosphate + diphosphate = orotate + 5-phospho-alpha-D-ribose 1-diphosphate [RHEA:10380]
Step 2 of 2: orotidine-5'-phosphate decarboxylase (EC 4.1.1.23). Genes: pyrF (RUMHYD_02450, C0CNK7)
  orotidine 5'-phosphate + H(+) = UMP + CO2 [RHEA:11596]

Not placed at a step:
Other members. Genes: pyrK (RUMHYD_02451, C0CNK8)
